AMP biosynthesis via de novo pathway in Acinonyx jubatus

Class: Purine metabolism. Proteins placed by automatic annotation (unreviewed entries).

Sub-pathway: AMP from IMP
Step 1 of 2: adenylosuccinate synthase (EC 6.3.4.4). Genes: ADSS (A0A6J1YAA6), ADSS2 (A0A6J1YAB5), ADSSL1 (A0A6J1ZYA1), ADSS1 (A0A6J1ZZF9)
  IMP + L-aspartate + GTP = N(6)-(1,2-dicarboxyethyl)-AMP + GDP + phosphate + 2 H(+) [RHEA:15753]
Step 2 of 2: adenylosuccinate lyase (EC 4.3.2.2). Genes: ADSL (A0A6J0A145)
  (2S)-2-[5-amino-1-(5-phospho-beta-D-ribosyl)imidazole-4-carboxamido]succinate = 5-amino-1-(5-phospho-beta-D-ribosyl)imidazole-4-carboxamide + fumarate [RHEA:23920]
  N(6)-(1,2-dicarboxyethyl)-AMP = fumarate + AMP [RHEA:16853]
